ecModel_batch_improved (Yeast-Species-GEMs, ec_Schizosaccharomyces_pombe_GEM): Glycerophospholipid metabolism (part 6 of 6)
Organism: Schizosaccharomyces pombe
697 reactions and 37 genes.

587. TAG lipase (1-16:0, 2-18:1, 3-16:0), lipid particle (No3)
   5.623e-07 prot_Q9Y7P3 [cytoplasm] + pmet_r_3280 [lipid particle] → H+ [lipid particle] + palmitate [lipid particle] + diglyceride (1-16:0, 2-18:1) [lipid particle]
   Genes: TLG3_SCHPO

588. TAG lipase (1-16:0, 2-18:1, 3-16:1), lipid particle (arm)
   triglyceride (1-16:0, 2-18:1, 3-16:1) + H2O → pmet_r_3281  (lipid particle)
   Genes: YDJ8_SCHPO or YEX5_SCHPO or TLG3_SCHPO

589. TAG lipase (1-16:0, 2-18:1, 3-16:1), lipid particle (No1)
   2.3721e-07 prot_P87056 [cytoplasm] + pmet_r_3281 [lipid particle] → H+ [lipid particle] + palmitoleate [lipid particle] + diglyceride (1-16:0, 2-18:1) [lipid particle]
   Genes: YDJ8_SCHPO

590. TAG lipase (1-16:0, 2-18:1, 3-16:1), lipid particle (No2)
   2.05e-05 prot_Q9Y827 [cytoplasm] + pmet_r_3281 [lipid particle] → H+ [lipid particle] + palmitoleate [lipid particle] + diglyceride (1-16:0, 2-18:1) [lipid particle]
   Genes: YEX5_SCHPO

591. TAG lipase (1-16:0, 2-18:1, 3-16:1), lipid particle (No3)
   5.623e-07 prot_Q9Y7P3 [cytoplasm] + pmet_r_3281 [lipid particle] → H+ [lipid particle] + palmitoleate [lipid particle] + diglyceride (1-16:0, 2-18:1) [lipid particle]
   Genes: TLG3_SCHPO

592. TAG lipase (1-16:0, 2-18:1, 3-18:0), lipid particle (arm)
   triglyceride (1-16:0, 2-18:1, 3-18:0) + H2O → pmet_r_3282  (lipid particle)
   Genes: YDJ8_SCHPO or YEX5_SCHPO or TLG3_SCHPO

593. TAG lipase (1-16:0, 2-18:1, 3-18:0), lipid particle (No1)
   2.3721e-07 prot_P87056 [cytoplasm] + pmet_r_3282 [lipid particle] → H+ [lipid particle] + stearate [lipid particle] + diglyceride (1-16:0, 2-18:1) [lipid particle]
   Genes: YDJ8_SCHPO

594. TAG lipase (1-16:0, 2-18:1, 3-18:0), lipid particle (No2)
   2.05e-05 prot_Q9Y827 [cytoplasm] + pmet_r_3282 [lipid particle] → H+ [lipid particle] + stearate [lipid particle] + diglyceride (1-16:0, 2-18:1) [lipid particle]
   Genes: YEX5_SCHPO

595. TAG lipase (1-16:0, 2-18:1, 3-18:0), lipid particle (No3)
   5.623e-07 prot_Q9Y7P3 [cytoplasm] + pmet_r_3282 [lipid particle] → H+ [lipid particle] + stearate [lipid particle] + diglyceride (1-16:0, 2-18:1) [lipid particle]
   Genes: TLG3_SCHPO

596. TAG lipase (1-16:0, 2-18:1, 3-18:1), lipid particle (arm)
   triglyceride (1-16:0, 2-18:1, 3-18:1) + H2O → pmet_r_3283  (lipid particle)
   Genes: YDJ8_SCHPO or YEX5_SCHPO or TLG3_SCHPO

597. TAG lipase (1-16:0, 2-18:1, 3-18:1), lipid particle (No1)
   2.3721e-07 prot_P87056 [cytoplasm] + pmet_r_3283 [lipid particle] → H+ [lipid particle] + oleate [lipid particle] + diglyceride (1-16:0, 2-18:1) [lipid particle]
   Genes: YDJ8_SCHPO

598. TAG lipase (1-16:0, 2-18:1, 3-18:1), lipid particle (No2)
   2.05e-05 prot_Q9Y827 [cytoplasm] + pmet_r_3283 [lipid particle] → H+ [lipid particle] + oleate [lipid particle] + diglyceride (1-16:0, 2-18:1) [lipid particle]
   Genes: YEX5_SCHPO

599. TAG lipase (1-16:0, 2-18:1, 3-18:1), lipid particle (No3)
   5.623e-07 prot_Q9Y7P3 [cytoplasm] + pmet_r_3283 [lipid particle] → H+ [lipid particle] + oleate [lipid particle] + diglyceride (1-16:0, 2-18:1) [lipid particle]
   Genes: TLG3_SCHPO

600. TAG lipase (1-16:1, 2-18:1, 3-16:0), lipid particle (arm)
   triglyceride (1-16:1, 2-18:1, 3-16:0) + H2O → pmet_r_3284  (lipid particle)
   Genes: YDJ8_SCHPO or YEX5_SCHPO or TLG3_SCHPO

601. TAG lipase (1-16:1, 2-18:1, 3-16:0), lipid particle (No1)
   2.3721e-07 prot_P87056 [cytoplasm] + pmet_r_3284 [lipid particle] → H+ [lipid particle] + palmitate [lipid particle] + diglyceride (1-16:1, 2-18:1) [lipid particle]
   Genes: YDJ8_SCHPO

602. TAG lipase (1-16:1, 2-18:1, 3-16:0), lipid particle (No2)
   2.05e-05 prot_Q9Y827 [cytoplasm] + pmet_r_3284 [lipid particle] → H+ [lipid particle] + palmitate [lipid particle] + diglyceride (1-16:1, 2-18:1) [lipid particle]
   Genes: YEX5_SCHPO

603. TAG lipase (1-16:1, 2-18:1, 3-16:0), lipid particle (No3)
   5.623e-07 prot_Q9Y7P3 [cytoplasm] + pmet_r_3284 [lipid particle] → H+ [lipid particle] + palmitate [lipid particle] + diglyceride (1-16:1, 2-18:1) [lipid particle]
   Genes: TLG3_SCHPO

604. TAG lipase (1-16:1, 2-18:1, 3-16:1), lipid particle (arm)
   triglyceride (1-16:1, 2-18:1, 3-16:1) + H2O → pmet_r_3285  (lipid particle)
   Genes: YDJ8_SCHPO or YEX5_SCHPO or TLG3_SCHPO

605. TAG lipase (1-16:1, 2-18:1, 3-16:1), lipid particle (No1)
   2.3721e-07 prot_P87056 [cytoplasm] + pmet_r_3285 [lipid particle] → H+ [lipid particle] + palmitoleate [lipid particle] + diglyceride (1-16:1, 2-18:1) [lipid particle]
   Genes: YDJ8_SCHPO

606. TAG lipase (1-16:1, 2-18:1, 3-16:1), lipid particle (No2)
   2.05e-05 prot_Q9Y827 [cytoplasm] + pmet_r_3285 [lipid particle] → H+ [lipid particle] + palmitoleate [lipid particle] + diglyceride (1-16:1, 2-18:1) [lipid particle]
   Genes: YEX5_SCHPO

607. TAG lipase (1-16:1, 2-18:1, 3-16:1), lipid particle (No3)
   5.623e-07 prot_Q9Y7P3 [cytoplasm] + pmet_r_3285 [lipid particle] → H+ [lipid particle] + palmitoleate [lipid particle] + diglyceride (1-16:1, 2-18:1) [lipid particle]
   Genes: TLG3_SCHPO

608. TAG lipase (1-16:1, 2-18:1, 3-18:0), lipid particle (arm)
   triglyceride (1-16:1, 2-18:1, 3-18:0) + H2O → pmet_r_3286  (lipid particle)
   Genes: YDJ8_SCHPO or YEX5_SCHPO or TLG3_SCHPO

609. TAG lipase (1-16:1, 2-18:1, 3-18:0), lipid particle (No1)
   2.3721e-07 prot_P87056 [cytoplasm] + pmet_r_3286 [lipid particle] → H+ [lipid particle] + stearate [lipid particle] + diglyceride (1-16:1, 2-18:1) [lipid particle]
   Genes: YDJ8_SCHPO

610. TAG lipase (1-16:1, 2-18:1, 3-18:0), lipid particle (No2)
   2.05e-05 prot_Q9Y827 [cytoplasm] + pmet_r_3286 [lipid particle] → H+ [lipid particle] + stearate [lipid particle] + diglyceride (1-16:1, 2-18:1) [lipid particle]
   Genes: YEX5_SCHPO

611. TAG lipase (1-16:1, 2-18:1, 3-18:0), lipid particle (No3)
   5.623e-07 prot_Q9Y7P3 [cytoplasm] + pmet_r_3286 [lipid particle] → H+ [lipid particle] + stearate [lipid particle] + diglyceride (1-16:1, 2-18:1) [lipid particle]
   Genes: TLG3_SCHPO

612. TAG lipase (1-16:1, 2-18:1, 3-18:1), lipid particle (arm)
   triglyceride (1-16:1, 2-18:1, 3-18:1) + H2O → pmet_r_3287  (lipid particle)
   Genes: YDJ8_SCHPO or YEX5_SCHPO or TLG3_SCHPO

613. TAG lipase (1-16:1, 2-18:1, 3-18:1), lipid particle (No1)
   2.3721e-07 prot_P87056 [cytoplasm] + pmet_r_3287 [lipid particle] → H+ [lipid particle] + oleate [lipid particle] + diglyceride (1-16:1, 2-18:1) [lipid particle]
   Genes: YDJ8_SCHPO

614. TAG lipase (1-16:1, 2-18:1, 3-18:1), lipid particle (No2)
   2.05e-05 prot_Q9Y827 [cytoplasm] + pmet_r_3287 [lipid particle] → H+ [lipid particle] + oleate [lipid particle] + diglyceride (1-16:1, 2-18:1) [lipid particle]
   Genes: YEX5_SCHPO

615. TAG lipase (1-16:1, 2-18:1, 3-18:1), lipid particle (No3)
   5.623e-07 prot_Q9Y7P3 [cytoplasm] + pmet_r_3287 [lipid particle] → H+ [lipid particle] + oleate [lipid particle] + diglyceride (1-16:1, 2-18:1) [lipid particle]
   Genes: TLG3_SCHPO

616. TAG lipase (1-18:0, 2-18:1, 3-16:0), lipid particle (arm)
   triglyceride (1-18:0, 2-18:1, 3-16:0) + H2O → pmet_r_3288  (lipid particle)
   Genes: YDJ8_SCHPO or YEX5_SCHPO or TLG3_SCHPO

617. TAG lipase (1-18:0, 2-18:1, 3-16:0), lipid particle (No1)
   2.3721e-07 prot_P87056 [cytoplasm] + pmet_r_3288 [lipid particle] → H+ [lipid particle] + palmitate [lipid particle] + diglyceride (1-18:0, 2-18:1) [lipid particle]
   Genes: YDJ8_SCHPO

618. TAG lipase (1-18:0, 2-18:1, 3-16:0), lipid particle (No2)
   2.05e-05 prot_Q9Y827 [cytoplasm] + pmet_r_3288 [lipid particle] → H+ [lipid particle] + palmitate [lipid particle] + diglyceride (1-18:0, 2-18:1) [lipid particle]
   Genes: YEX5_SCHPO

619. TAG lipase (1-18:0, 2-18:1, 3-16:0), lipid particle (No3)
   5.623e-07 prot_Q9Y7P3 [cytoplasm] + pmet_r_3288 [lipid particle] → H+ [lipid particle] + palmitate [lipid particle] + diglyceride (1-18:0, 2-18:1) [lipid particle]
   Genes: TLG3_SCHPO

620. TAG lipase (1-18:0, 2-18:1, 3-16:1), lipid particle (arm)
   triglyceride (1-18:0, 2-18:1, 3-16:1) + H2O → pmet_r_3289  (lipid particle)
   Genes: YDJ8_SCHPO or YEX5_SCHPO or TLG3_SCHPO

621. TAG lipase (1-18:0, 2-18:1, 3-16:1), lipid particle (No1)
   2.3721e-07 prot_P87056 [cytoplasm] + pmet_r_3289 [lipid particle] → H+ [lipid particle] + palmitoleate [lipid particle] + diglyceride (1-18:0, 2-18:1) [lipid particle]
   Genes: YDJ8_SCHPO

622. TAG lipase (1-18:0, 2-18:1, 3-16:1), lipid particle (No2)
   2.05e-05 prot_Q9Y827 [cytoplasm] + pmet_r_3289 [lipid particle] → H+ [lipid particle] + palmitoleate [lipid particle] + diglyceride (1-18:0, 2-18:1) [lipid particle]
   Genes: YEX5_SCHPO

623. TAG lipase (1-18:0, 2-18:1, 3-16:1), lipid particle (No3)
   5.623e-07 prot_Q9Y7P3 [cytoplasm] + pmet_r_3289 [lipid particle] → H+ [lipid particle] + palmitoleate [lipid particle] + diglyceride (1-18:0, 2-18:1) [lipid particle]
   Genes: TLG3_SCHPO

624. TAG lipase (1-18:0, 2-18:1, 3-18:0), lipid particle (arm)
   triglyceride (1-18:0, 2-18:1, 3-18:0) + H2O → pmet_r_3290  (lipid particle)
   Genes: YDJ8_SCHPO or YEX5_SCHPO or TLG3_SCHPO

625. TAG lipase (1-18:0, 2-18:1, 3-18:0), lipid particle (No1)
   2.3721e-07 prot_P87056 [cytoplasm] + pmet_r_3290 [lipid particle] → H+ [lipid particle] + stearate [lipid particle] + diglyceride (1-18:0, 2-18:1) [lipid particle]
   Genes: YDJ8_SCHPO

626. TAG lipase (1-18:0, 2-18:1, 3-18:0), lipid particle (No2)
   2.05e-05 prot_Q9Y827 [cytoplasm] + pmet_r_3290 [lipid particle] → H+ [lipid particle] + stearate [lipid particle] + diglyceride (1-18:0, 2-18:1) [lipid particle]
   Genes: YEX5_SCHPO

627. TAG lipase (1-18:0, 2-18:1, 3-18:0), lipid particle (No3)
   5.623e-07 prot_Q9Y7P3 [cytoplasm] + pmet_r_3290 [lipid particle] → H+ [lipid particle] + stearate [lipid particle] + diglyceride (1-18:0, 2-18:1) [lipid particle]
   Genes: TLG3_SCHPO

628. TAG lipase (1-18:0, 2-18:1, 3-18:1), lipid particle (arm)
   triglyceride (1-18:0, 2-18:1, 3-18:1) + H2O → pmet_r_3291  (lipid particle)
   Genes: YDJ8_SCHPO or YEX5_SCHPO or TLG3_SCHPO

629. TAG lipase (1-18:0, 2-18:1, 3-18:1), lipid particle (No1)
   2.3721e-07 prot_P87056 [cytoplasm] + pmet_r_3291 [lipid particle] → H+ [lipid particle] + oleate [lipid particle] + diglyceride (1-18:0, 2-18:1) [lipid particle]
   Genes: YDJ8_SCHPO

630. TAG lipase (1-18:0, 2-18:1, 3-18:1), lipid particle (No2)
   2.05e-05 prot_Q9Y827 [cytoplasm] + pmet_r_3291 [lipid particle] → H+ [lipid particle] + oleate [lipid particle] + diglyceride (1-18:0, 2-18:1) [lipid particle]
   Genes: YEX5_SCHPO

631. TAG lipase (1-18:0, 2-18:1, 3-18:1), lipid particle (No3)
   5.623e-07 prot_Q9Y7P3 [cytoplasm] + pmet_r_3291 [lipid particle] → H+ [lipid particle] + oleate [lipid particle] + diglyceride (1-18:0, 2-18:1) [lipid particle]
   Genes: TLG3_SCHPO

632. TAG lipase (1-18:1, 2-18:1, 3-16:0), lipid particle (arm)
   triglyceride (1-18:1, 2-18:1, 3-16:0) + H2O → pmet_r_3292  (lipid particle)
   Genes: YDJ8_SCHPO or YEX5_SCHPO or TLG3_SCHPO

633. TAG lipase (1-18:1, 2-18:1, 3-16:0), lipid particle (No1)
   2.3721e-07 prot_P87056 [cytoplasm] + pmet_r_3292 [lipid particle] → H+ [lipid particle] + palmitate [lipid particle] + diglyceride (1-18:1, 2-18:1) [lipid particle]
   Genes: YDJ8_SCHPO

634. TAG lipase (1-18:1, 2-18:1, 3-16:0), lipid particle (No2)
   2.05e-05 prot_Q9Y827 [cytoplasm] + pmet_r_3292 [lipid particle] → H+ [lipid particle] + palmitate [lipid particle] + diglyceride (1-18:1, 2-18:1) [lipid particle]
   Genes: YEX5_SCHPO

635. TAG lipase (1-18:1, 2-18:1, 3-16:0), lipid particle (No3)
   5.623e-07 prot_Q9Y7P3 [cytoplasm] + pmet_r_3292 [lipid particle] → H+ [lipid particle] + palmitate [lipid particle] + diglyceride (1-18:1, 2-18:1) [lipid particle]
   Genes: TLG3_SCHPO

636. TAG lipase (1-18:1, 2-18:1, 3-16:1), lipid particle (arm)
   triglyceride (1-18:1, 2-18:1, 3-16:1) + H2O → pmet_r_3293  (lipid particle)
   Genes: YDJ8_SCHPO or YEX5_SCHPO or TLG3_SCHPO

637. TAG lipase (1-18:1, 2-18:1, 3-16:1), lipid particle (No1)
   2.3721e-07 prot_P87056 [cytoplasm] + pmet_r_3293 [lipid particle] → H+ [lipid particle] + palmitoleate [lipid particle] + diglyceride (1-18:1, 2-18:1) [lipid particle]
   Genes: YDJ8_SCHPO

638. TAG lipase (1-18:1, 2-18:1, 3-16:1), lipid particle (No2)
   2.05e-05 prot_Q9Y827 [cytoplasm] + pmet_r_3293 [lipid particle] → H+ [lipid particle] + palmitoleate [lipid particle] + diglyceride (1-18:1, 2-18:1) [lipid particle]
   Genes: YEX5_SCHPO

639. TAG lipase (1-18:1, 2-18:1, 3-16:1), lipid particle (No3)
   5.623e-07 prot_Q9Y7P3 [cytoplasm] + pmet_r_3293 [lipid particle] → H+ [lipid particle] + palmitoleate [lipid particle] + diglyceride (1-18:1, 2-18:1) [lipid particle]
   Genes: TLG3_SCHPO

640. TAG lipase (1-18:1, 2-18:1, 3-18:0), lipid particle (arm)
   triglyceride (1-18:1, 2-18:1, 3-18:0) + H2O → pmet_r_3294  (lipid particle)
   Genes: YDJ8_SCHPO or YEX5_SCHPO or TLG3_SCHPO

641. TAG lipase (1-18:1, 2-18:1, 3-18:0), lipid particle (No1)
   2.3721e-07 prot_P87056 [cytoplasm] + pmet_r_3294 [lipid particle] → H+ [lipid particle] + stearate [lipid particle] + diglyceride (1-18:1, 2-18:1) [lipid particle]
   Genes: YDJ8_SCHPO

642. TAG lipase (1-18:1, 2-18:1, 3-18:0), lipid particle (No2)
   2.05e-05 prot_Q9Y827 [cytoplasm] + pmet_r_3294 [lipid particle] → H+ [lipid particle] + stearate [lipid particle] + diglyceride (1-18:1, 2-18:1) [lipid particle]
   Genes: YEX5_SCHPO

643. TAG lipase (1-18:1, 2-18:1, 3-18:0), lipid particle (No3)
   5.623e-07 prot_Q9Y7P3 [cytoplasm] + pmet_r_3294 [lipid particle] → H+ [lipid particle] + stearate [lipid particle] + diglyceride (1-18:1, 2-18:1) [lipid particle]
   Genes: TLG3_SCHPO

644. TAG lipase (1-18:1, 2-18:1, 3-18:1), lipid particle (arm)
   triglyceride (1-18:1, 2-18:1, 3-18:1) + H2O → pmet_r_3295  (lipid particle)
   Genes: YDJ8_SCHPO or YEX5_SCHPO or TLG3_SCHPO

645. TAG lipase (1-18:1, 2-18:1, 3-18:1), lipid particle (No1)
   2.3721e-07 prot_P87056 [cytoplasm] + pmet_r_3295 [lipid particle] → H+ [lipid particle] + oleate [lipid particle] + diglyceride (1-18:1, 2-18:1) [lipid particle]
   Genes: YDJ8_SCHPO

646. TAG lipase (1-18:1, 2-18:1, 3-18:1), lipid particle (No2)
   2.05e-05 prot_Q9Y827 [cytoplasm] + pmet_r_3295 [lipid particle] → H+ [lipid particle] + oleate [lipid particle] + diglyceride (1-18:1, 2-18:1) [lipid particle]
   Genes: YEX5_SCHPO

647. TAG lipase (1-18:1, 2-18:1, 3-18:1), lipid particle (No3)
   5.623e-07 prot_Q9Y7P3 [cytoplasm] + pmet_r_3295 [lipid particle] → H+ [lipid particle] + oleate [lipid particle] + diglyceride (1-18:1, 2-18:1) [lipid particle]
   Genes: TLG3_SCHPO

648. PC phospholipase A2 (1-16:0, 2-16:1), lipid particle (No1)
   H2O [lipid particle] + phosphatidylcholine (1-16:0, 2-16:1) [lipid particle] + 2.05e-05 prot_Q9Y827 [cytoplasm] → H+ [lipid particle] + palmitoleate [lipid particle] + 1-acylglycerophosphocholine (16:0) [lipid particle]
   Genes: YEX5_SCHPO

649. PC phospholipase A2 (1-16:1, 2-16:1), lipid particle (No1)
   H2O [lipid particle] + phosphatidylcholine (1-16:1, 2-16:1) [lipid particle] + 2.05e-05 prot_Q9Y827 [cytoplasm] → H+ [lipid particle] + palmitoleate [lipid particle] + 1-acylglycerophosphocholine (16:1) [lipid particle]
   Genes: YEX5_SCHPO

650. PC phospholipase A2 (1-18:0, 2-16:1), lipid particle (No1)
   H2O [lipid particle] + phosphatidylcholine (1-18:0, 2-16:1) [lipid particle] + 2.05e-05 prot_Q9Y827 [cytoplasm] → H+ [lipid particle] + palmitoleate [lipid particle] + 1-acylglycerophosphocholine (18:0) [lipid particle]
   Genes: YEX5_SCHPO

651. PC phospholipase A2 (1-18:1, 2-16:1), lipid particle (No1)
   H2O [lipid particle] + phosphatidylcholine (1-18:1, 2-16:1) [lipid particle] + 2.05e-05 prot_Q9Y827 [cytoplasm] → H+ [lipid particle] + palmitoleate [lipid particle] + 1-acylglycerophosphocholine (18:1) [lipid particle]
   Genes: YEX5_SCHPO

652. PC phospholipase A2 (1-16:0, 2-18:1), lipid particle (No1)
   H2O [lipid particle] + phosphatidylcholine (1-16:0, 2-18:1) [lipid particle] + 2.05e-05 prot_Q9Y827 [cytoplasm] → H+ [lipid particle] + oleate [lipid particle] + 1-acylglycerophosphocholine (16:0) [lipid particle]
   Genes: YEX5_SCHPO

653. PC phospholipase A2 (1-16:1, 2-18:1), lipid particle (No1)
   H2O [lipid particle] + phosphatidylcholine (1-16:1, 2-18:1) [lipid particle] + 2.05e-05 prot_Q9Y827 [cytoplasm] → H+ [lipid particle] + oleate [lipid particle] + 1-acylglycerophosphocholine (16:1) [lipid particle]
   Genes: YEX5_SCHPO

654. PC phospholipase A2 (1-18:0, 2-18:1), lipid particle (No1)
   H2O [lipid particle] + phosphatidylcholine (1-18:0, 2-18:1) [lipid particle] + 2.05e-05 prot_Q9Y827 [cytoplasm] → H+ [lipid particle] + oleate [lipid particle] + 1-acylglycerophosphocholine (18:0) [lipid particle]
   Genes: YEX5_SCHPO

655. PC phospholipase A2 (1-18:1, 2-18:1), lipid particle (No1)
   H2O [lipid particle] + phosphatidylcholine (1-18:1, 2-18:1) [lipid particle] + 2.05e-05 prot_Q9Y827 [cytoplasm] → H+ [lipid particle] + oleate [lipid particle] + 1-acylglycerophosphocholine (18:1) [lipid particle]
   Genes: YEX5_SCHPO

656. PE phospholipase A2 (1-16:0, 2-16:1), lipid particle (No1)
   H2O [lipid particle] + phosphatidylethanolamine (1-16:0, 2-16:1) [lipid particle] + 2.05e-05 prot_Q9Y827 [cytoplasm] → H+ [lipid particle] + palmitoleate [lipid particle] + 1-acylglycerophosphoethanolamine (16:0) [lipid particle]
   Genes: YEX5_SCHPO

657. PE phospholipase A2 (1-16:1, 2-16:1), lipid particle (No1)
   H2O [lipid particle] + phosphatidylethanolamine (1-16:1, 2-16:1) [lipid particle] + 2.05e-05 prot_Q9Y827 [cytoplasm] → H+ [lipid particle] + palmitoleate [lipid particle] + 1-acylglycerophosphoethanolamine (16:1) [lipid particle]
   Genes: YEX5_SCHPO

658. PE phospholipase A2 (1-18:0, 2-16:1), lipid particle (No1)
   H2O [lipid particle] + phosphatidylethanolamine (1-18:0, 2-16:1) [lipid particle] + 2.05e-05 prot_Q9Y827 [cytoplasm] → H+ [lipid particle] + palmitoleate [lipid particle] + 1-acylglycerophosphoethanolamine (18:0) [lipid particle]
   Genes: YEX5_SCHPO

659. PE phospholipase A2 (1-18:1, 2-16:1), lipid particle (No1)
   H2O [lipid particle] + phosphatidylethanolamine (1-18:1, 2-16:1) [lipid particle] + 2.05e-05 prot_Q9Y827 [cytoplasm] → H+ [lipid particle] + palmitoleate [lipid particle] + 1-acylglycerophosphoethanolamine (18:1) [lipid particle]
   Genes: YEX5_SCHPO

660. PE phospholipase A2 (1-16:0, 2-18:1), lipid particle (No1)
   H2O [lipid particle] + phosphatidylethanolamine (1-16:0, 2-18:1) [lipid particle] + 2.05e-05 prot_Q9Y827 [cytoplasm] → H+ [lipid particle] + oleate [lipid particle] + 1-acylglycerophosphoethanolamine (16:0) [lipid particle]
   Genes: YEX5_SCHPO

661. PE phospholipase A2 (1-16:1, 2-18:1), lipid particle (No1)
   H2O [lipid particle] + phosphatidylethanolamine (1-16:1, 2-18:1) [lipid particle] + 2.05e-05 prot_Q9Y827 [cytoplasm] → H+ [lipid particle] + oleate [lipid particle] + 1-acylglycerophosphoethanolamine (16:1) [lipid particle]
   Genes: YEX5_SCHPO

662. PE phospholipase A2 (1-18:0, 2-18:1), lipid particle (No1)
   H2O [lipid particle] + phosphatidylethanolamine (1-18:0, 2-18:1) [lipid particle] + 2.05e-05 prot_Q9Y827 [cytoplasm] → H+ [lipid particle] + oleate [lipid particle] + 1-acylglycerophosphoethanolamine (18:0) [lipid particle]
   Genes: YEX5_SCHPO

663. PE phospholipase A2 (1-18:1, 2-18:1), lipid particle (No1)
   H2O [lipid particle] + phosphatidylethanolamine (1-18:1, 2-18:1) [lipid particle] + 2.05e-05 prot_Q9Y827 [cytoplasm] → H+ [lipid particle] + oleate [lipid particle] + 1-acylglycerophosphoethanolamine (18:1) [lipid particle]
   Genes: YEX5_SCHPO

664. glycerol-3-phosphate dehydrogenase (fad) (No1)
   FAD [mitochondrion] + glycerol 3-phosphate [mitochondrion] + 7.6628e-05 prot_O14400 [cytoplasm] → dihydroxyacetone phosphate [mitochondrion] + FADH2 [mitochondrion]
   Genes: GPDM_SCHPO

665. glycerol-3-phosphate dehydrogenase (NAD) (arm)
   dihydroxyacetone phosphate + H+ + NADH → pmet_r_0492  (mitochondrion)
   Genes: GPD1_SCHPO or GPD2_SCHPO

666. glycerol-3-phosphate dehydrogenase (NAD) (No1)
   7.1225e-07 prot_P21696 [cytoplasm] + pmet_r_0492 [mitochondrion] → glycerol 3-phosphate [mitochondrion] + NAD [mitochondrion]
   Genes: GPD1_SCHPO

667. glycerol-3-phosphate dehydrogenase (NAD) (No2)
   7.1225e-07 prot_Q09845 [cytoplasm] + pmet_r_0492 [mitochondrion] → glycerol 3-phosphate [mitochondrion] + NAD [mitochondrion]
   Genes: GPD2_SCHPO

668. CDP-diacylglycerol synthase (1-16:0, 2-16:1), mitochondrial membrane (No1)
   phosphatidate (1-16:0, 2-16:1) [mitochondrial membrane] + CTP [mitochondrial membrane] + H+ [mitochondrial membrane] + 3.1141e-05 prot_Q9P381 [cytoplasm] → diphosphate [mitochondrial membrane] + CDP-diacylglycerol (1-16:0, 2-16:1) [mitochondrial membrane]
   Genes: CDSH_SCHPO

669. phosphatidylglycerolphosphate synthase (1-16:0, 2-16:1), mitochondrial membrane (No1)
   CDP-diacylglycerol (1-16:0, 2-16:1) [mitochondrial membrane] + glycerol 3-phosphate [mitochondrial membrane] + 0.00011871 prot_Q9HDW1 [cytoplasm] → H+ [mitochondrial membrane] + CMP [mitochondrial membrane] + 3-(3-sn-phosphatidyl)-sn-glycerol 1-phosphate (1-16:0, 2-16:1) [mitochondrial membrane]
   Genes: PGPS1_SCHPO

670. PGP phosphatase (1-16:0, 2-16:1), mitochondrial membrane (No1)
   3-(3-sn-phosphatidyl)-sn-glycerol 1-phosphate (1-16:0, 2-16:1) [mitochondrial membrane] + H2O [mitochondrial membrane] + 2.5253e-05 prot_Q9Y7U3 [cytoplasm] → phosphatidylglycerol (1-16:0, 2-16:1) [mitochondrial membrane] + phosphate [mitochondrial membrane]
   Genes: GEP4_SCHPO

671. PG phospholipase C (1-16:0, 2-16:1), mitochondrial membrane (No1)
   H2O [mitochondrial membrane] + phosphatidylglycerol (1-16:0, 2-16:1) [mitochondrial membrane] + 1.3228e-05 prot_O14169 [cytoplasm] → H+ [mitochondrial membrane] + glycerol 3-phosphate [mitochondrial membrane] + diglyceride (1-16:0, 2-16:1) [mitochondrial membrane]
   Genes: PGC1_SCHPO

672. phosphatidylglycerolphosphate synthase (1-16:1, 2-16:1), mitochondrial membrane (No1)
   CDP-diacylglycerol (1-16:1, 2-16:1) [mitochondrial membrane] + glycerol 3-phosphate [mitochondrial membrane] + 0.00011871 prot_Q9HDW1 [cytoplasm] → H+ [mitochondrial membrane] + CMP [mitochondrial membrane] + 3-(3-sn-phosphatidyl)-sn-glycerol 1-phosphate (1-16:1, 2-16:1) [mitochondrial membrane]
   Genes: PGPS1_SCHPO

673. PGP phosphatase (1-16:1, 2-16:1), mitochondrial membrane (No1)
   3-(3-sn-phosphatidyl)-sn-glycerol 1-phosphate (1-16:1, 2-16:1) [mitochondrial membrane] + H2O [mitochondrial membrane] + 2.5253e-05 prot_Q9Y7U3 [cytoplasm] → phosphate [mitochondrial membrane] + phosphatidylglycerol (1-16:1, 2-16:1) [mitochondrial membrane]
   Genes: GEP4_SCHPO

674. PG phospholipase C (1-16:1, 2-16:1), mitochondrial membrane (No1)
   H2O [mitochondrial membrane] + phosphatidylglycerol (1-16:1, 2-16:1) [mitochondrial membrane] + 1.3228e-05 prot_O14169 [cytoplasm] → H+ [mitochondrial membrane] + glycerol 3-phosphate [mitochondrial membrane] + diglyceride (1-16:1, 2-16:1) [mitochondrial membrane]
   Genes: PGC1_SCHPO

675. phosphatidylglycerolphosphate synthase (1-18:0, 2-16:1), mitochondrial membrane (No1)
   CDP-diacylglycerol (1-18:0, 2-16:1) [mitochondrial membrane] + glycerol 3-phosphate [mitochondrial membrane] + 0.00011871 prot_Q9HDW1 [cytoplasm] → H+ [mitochondrial membrane] + CMP [mitochondrial membrane] + 3-(3-sn-phosphatidyl)-sn-glycerol 1-phosphate (1-18:0, 2-16:1) [mitochondrial membrane]
   Genes: PGPS1_SCHPO

676. PGP phosphatase (1-18:0, 2-16:1), mitochondrial membrane (No1)
   3-(3-sn-phosphatidyl)-sn-glycerol 1-phosphate (1-18:0, 2-16:1) [mitochondrial membrane] + H2O [mitochondrial membrane] + 2.5253e-05 prot_Q9Y7U3 [cytoplasm] → phosphate [mitochondrial membrane] + phosphatidylglycerol (1-18:0, 2-16:1) [mitochondrial membrane]
   Genes: GEP4_SCHPO

677. PG phospholipase C (1-18:0, 2-16:1), mitochondrial membrane (No1)
   H2O [mitochondrial membrane] + phosphatidylglycerol (1-18:0, 2-16:1) [mitochondrial membrane] + 1.3228e-05 prot_O14169 [cytoplasm] → H+ [mitochondrial membrane] + glycerol 3-phosphate [mitochondrial membrane] + diglyceride (1-18:0, 2-16:1) [mitochondrial membrane]
   Genes: PGC1_SCHPO

678. phosphatidylglycerolphosphate synthase (1-18:1, 2-16:1), mitochondrial membrane (No1)
   CDP-diacylglycerol (1-18:1, 2-16:1) [mitochondrial membrane] + glycerol 3-phosphate [mitochondrial membrane] + 0.00011871 prot_Q9HDW1 [cytoplasm] → H+ [mitochondrial membrane] + CMP [mitochondrial membrane] + 3-(3-sn-phosphatidyl)-sn-glycerol 1-phosphate (1-18:1, 2-16:1) [mitochondrial membrane]
   Genes: PGPS1_SCHPO

679. PGP phosphatase (1-18:1, 2-16:1), mitochondrial membrane (No1)
   3-(3-sn-phosphatidyl)-sn-glycerol 1-phosphate (1-18:1, 2-16:1) [mitochondrial membrane] + H2O [mitochondrial membrane] + 2.5253e-05 prot_Q9Y7U3 [cytoplasm] → phosphate [mitochondrial membrane] + phosphatidylglycerol (1-18:1, 2-16:1) [mitochondrial membrane]
   Genes: GEP4_SCHPO

680. PG phospholipase C (1-18:1, 2-16:1), mitochondrial membrane (No1)
   H2O [mitochondrial membrane] + phosphatidylglycerol (1-18:1, 2-16:1) [mitochondrial membrane] + 1.3228e-05 prot_O14169 [cytoplasm] → H+ [mitochondrial membrane] + glycerol 3-phosphate [mitochondrial membrane] + diglyceride (1-18:1, 2-16:1) [mitochondrial membrane]
   Genes: PGC1_SCHPO

681. phosphatidylglycerolphosphate synthase (1-16:0, 2-18:1), mitochondrial membrane (No1)
   CDP-diacylglycerol (1-16:0, 2-18:1) [mitochondrial membrane] + glycerol 3-phosphate [mitochondrial membrane] + 0.00011871 prot_Q9HDW1 [cytoplasm] → H+ [mitochondrial membrane] + CMP [mitochondrial membrane] + 3-(3-sn-phosphatidyl)-sn-glycerol 1-phosphate (1-16:0, 2-18:1) [mitochondrial membrane]
   Genes: PGPS1_SCHPO

682. PGP phosphatase (1-16:0, 2-18:1), mitochondrial membrane (No1)
   3-(3-sn-phosphatidyl)-sn-glycerol 1-phosphate (1-16:0, 2-18:1) [mitochondrial membrane] + H2O [mitochondrial membrane] + 2.5253e-05 prot_Q9Y7U3 [cytoplasm] → phosphate [mitochondrial membrane] + phosphatidylglycerol (1-16:0, 2-18:1) [mitochondrial membrane]
   Genes: GEP4_SCHPO

683. PG phospholipase C (1-16:0, 2-18:1), mitochondrial membrane (No1)
   H2O [mitochondrial membrane] + phosphatidylglycerol (1-16:0, 2-18:1) [mitochondrial membrane] + 1.3228e-05 prot_O14169 [cytoplasm] → H+ [mitochondrial membrane] + glycerol 3-phosphate [mitochondrial membrane] + diglyceride (1-16:0, 2-18:1) [mitochondrial membrane]
   Genes: PGC1_SCHPO

684. phosphatidylglycerolphosphate synthase (1-16:1, 2-18:1), mitochondrial membrane (No1)
   CDP-diacylglycerol (1-16:1, 2-18:1) [mitochondrial membrane] + glycerol 3-phosphate [mitochondrial membrane] + 0.00011871 prot_Q9HDW1 [cytoplasm] → H+ [mitochondrial membrane] + CMP [mitochondrial membrane] + 3-(3-sn-phosphatidyl)-sn-glycerol 1-phosphate (1-16:1, 2-18:1) [mitochondrial membrane]
   Genes: PGPS1_SCHPO

685. PGP phosphatase (1-16:1, 2-18:1), mitochondrial membrane (No1)
   3-(3-sn-phosphatidyl)-sn-glycerol 1-phosphate (1-16:1, 2-18:1) [mitochondrial membrane] + H2O [mitochondrial membrane] + 2.5253e-05 prot_Q9Y7U3 [cytoplasm] → phosphate [mitochondrial membrane] + phosphatidylglycerol (1-16:1, 2-18:1) [mitochondrial membrane]
   Genes: GEP4_SCHPO

686. PG phospholipase C (1-16:1, 2-18:1), mitochondrial membrane (No1)
   H2O [mitochondrial membrane] + phosphatidylglycerol (1-16:1, 2-18:1) [mitochondrial membrane] + 1.3228e-05 prot_O14169 [cytoplasm] → H+ [mitochondrial membrane] + glycerol 3-phosphate [mitochondrial membrane] + diglyceride (1-16:1, 2-18:1) [mitochondrial membrane]
   Genes: PGC1_SCHPO

687. CDP-diacylglycerol synthase (1-16:0, 2-16:1), mitochondrial membrane (reversible) (No1)
   diphosphate [mitochondrial membrane] + CDP-diacylglycerol (1-16:0, 2-16:1) [mitochondrial membrane] + 3.1141e-05 prot_Q9P381 [cytoplasm] → phosphatidate (1-16:0, 2-16:1) [mitochondrial membrane] + CTP [mitochondrial membrane] + H+ [mitochondrial membrane]
   Genes: CDSH_SCHPO

688. CDP-diacylglycerol synthase (1-16:1, 2-16:1), mitochondrial membrane (No1)
   CTP [mitochondrial membrane] + H+ [mitochondrial membrane] + phosphatidate (1-16:1, 2-16:1) [mitochondrial membrane] + 3.1141e-05 prot_Q9P381 [cytoplasm] → diphosphate [mitochondrial membrane] + CDP-diacylglycerol (1-16:1, 2-16:1) [mitochondrial membrane]
   Genes: CDSH_SCHPO

689. CDP-diacylglycerol synthase (1-16:1, 2-16:1), mitochondrial membrane (reversible) (No1)
   diphosphate [mitochondrial membrane] + CDP-diacylglycerol (1-16:1, 2-16:1) [mitochondrial membrane] + 3.1141e-05 prot_Q9P381 [cytoplasm] → CTP [mitochondrial membrane] + H+ [mitochondrial membrane] + phosphatidate (1-16:1, 2-16:1) [mitochondrial membrane]
   Genes: CDSH_SCHPO

690. CDP-diacylglycerol synthase (1-18:0, 2-16:1), mitochondrial membrane (No1)
   CTP [mitochondrial membrane] + H+ [mitochondrial membrane] + phosphatidate (1-18:0, 2-16:1) [mitochondrial membrane] + 3.1141e-05 prot_Q9P381 [cytoplasm] → diphosphate [mitochondrial membrane] + CDP-diacylglycerol (1-18:0, 2-16:1) [mitochondrial membrane]
   Genes: CDSH_SCHPO

691. CDP-diacylglycerol synthase (1-18:0, 2-16:1), mitochondrial membrane (reversible) (No1)
   diphosphate [mitochondrial membrane] + CDP-diacylglycerol (1-18:0, 2-16:1) [mitochondrial membrane] + 3.1141e-05 prot_Q9P381 [cytoplasm] → CTP [mitochondrial membrane] + H+ [mitochondrial membrane] + phosphatidate (1-18:0, 2-16:1) [mitochondrial membrane]
   Genes: CDSH_SCHPO

692. CDP-diacylglycerol synthase (1-18:1, 2-16:1), mitochondrial membrane (No1)
   CTP [mitochondrial membrane] + H+ [mitochondrial membrane] + phosphatidate (1-18:1, 2-16:1) [mitochondrial membrane] + 3.1141e-05 prot_Q9P381 [cytoplasm] → diphosphate [mitochondrial membrane] + CDP-diacylglycerol (1-18:1, 2-16:1) [mitochondrial membrane]
   Genes: CDSH_SCHPO

693. CDP-diacylglycerol synthase (1-18:1, 2-16:1), mitochondrial membrane (reversible) (No1)
   diphosphate [mitochondrial membrane] + CDP-diacylglycerol (1-18:1, 2-16:1) [mitochondrial membrane] + 3.1141e-05 prot_Q9P381 [cytoplasm] → CTP [mitochondrial membrane] + H+ [mitochondrial membrane] + phosphatidate (1-18:1, 2-16:1) [mitochondrial membrane]
   Genes: CDSH_SCHPO

694. CDP-diacylglycerol synthase (1-16:0, 2-18:1), mitochondrial membrane (No1)
   CTP [mitochondrial membrane] + H+ [mitochondrial membrane] + phosphatidate (1-16:0, 2-18:1) [mitochondrial membrane] + 3.1141e-05 prot_Q9P381 [cytoplasm] → diphosphate [mitochondrial membrane] + CDP-diacylglycerol (1-16:0, 2-18:1) [mitochondrial membrane]
   Genes: CDSH_SCHPO

695. CDP-diacylglycerol synthase (1-16:0, 2-18:1), mitochondrial membrane (reversible) (No1)
   diphosphate [mitochondrial membrane] + CDP-diacylglycerol (1-16:0, 2-18:1) [mitochondrial membrane] + 3.1141e-05 prot_Q9P381 [cytoplasm] → CTP [mitochondrial membrane] + H+ [mitochondrial membrane] + phosphatidate (1-16:0, 2-18:1) [mitochondrial membrane]
   Genes: CDSH_SCHPO

696. CDP-diacylglycerol synthase (1-16:1, 2-18:1), mitochondrial membrane (No1)
   CTP [mitochondrial membrane] + H+ [mitochondrial membrane] + phosphatidate (1-16:1, 2-18:1) [mitochondrial membrane] + 3.1141e-05 prot_Q9P381 [cytoplasm] → diphosphate [mitochondrial membrane] + CDP-diacylglycerol (1-16:1, 2-18:1) [mitochondrial membrane]
   Genes: CDSH_SCHPO

697. CDP-diacylglycerol synthase (1-16:1, 2-18:1), mitochondrial membrane (reversible) (No1)
   diphosphate [mitochondrial membrane] + CDP-diacylglycerol (1-16:1, 2-18:1) [mitochondrial membrane] + 3.1141e-05 prot_Q9P381 [cytoplasm] → CTP [mitochondrial membrane] + H+ [mitochondrial membrane] + phosphatidate (1-16:1, 2-18:1) [mitochondrial membrane]
   Genes: CDSH_SCHPO